Organism: Carica papaya
Source: MapMan bin assignment (PLAZA 5.0)

Genes assigned to this bin (1):
- Cpa.g.sc5.99

MapMan bin: Lipid metabolism > lipid A biosynthesis > 3-deoxy-D-manno-octulosonic acid (Kdo) transferase (KdtA)
Identifier: 5.6.6
Parent bin: Lipid metabolism > lipid A biosynthesis
